# Lipid metabolism > lipid degradation > fatty acid degradation > core beta-oxidation > 3-ketoacyl-CoA thiolase (KAT)

Organism: Selaginella moellendorffii
Source: MapMan bin assignment (PLAZA 5.0)

Genes assigned to this bin (2):
- SMO348G0003
- SMO358G0666

Identifier: 5.7.3.2.3
Parent bin: Lipid metabolism > lipid degradation > fatty acid degradation > core beta-oxidation
